# Protein homeostasis > protein quality control > smallHsp holdase chaperone activities > class-P protein

Organism: Chenopodium quinoa
Source: MapMan bin assignment (PLAZA 5.0)

Genes assigned to this bin (2):
- AUR62006016
- LOC110738892 (small heat shock protein, chloroplastic-like)

Identifier: 19.1.8.11
Parent bin: Protein homeostasis > protein quality control > smallHsp holdase chaperone activities
